Virion - Herpesvirus - Heterocephalus glaber (naked mole-rat)
KEGG pathway hgl03266
Organism: Heterocephalus glaber (naked mole-rat) (Eukaryotes > Animals > Mammals > Rodents)
Genes are placed on KEGG's reference pathway by orthology. The organism may not use every step.
Class: Genetic Information Processing > Information processing in viruses

## Genes
* Ide (101706921): insulin degrading enzyme [K01408; EC 3.4.24.56]
* Tnfrsf14 (101712231): TNF receptor superfamily member 14 [K05152]
* Nectin1 (101713982): nectin cell adhesion molecule 1 [K06081]
* Itga5 (101714885): integrin subunit alpha 5 [K06484]
* Itgb3 (101715910): integrin subunit beta 3 [K06493]
* Nectin2 (101715823): nectin cell adhesion molecule 2 [K06531]
* Igf2r (101707470): insulin like growth factor 2 receptor [K06564]
* Pilra (101721193): paired immunoglobulin-like type 2 receptor [K15411]
